Organism: Candidatus Pantoea edessiphila. Proteins placed by automatic annotation (unreviewed entries).

Other members. Genes: efp (CRV10_01665, A0A2P5SW46)

Pathway: polypeptide chain elongation (protein biosynthesis) in Candidatus Pantoea edessiphila.
